One subsystem of EMBL GEMs Martelella endophytica YC6887, a genome-scale metabolic model of Martelella endophytica YC6887: 13 reactions and 10 genes.
The model file names no subsystems; reactions are grouped by the subsystem or pathway that their identifiers have in BiGG, VMH, KEGG or MetaCyc, so a group may be only a fragment of its pathway.

1. Sedoheptulose 1,7-bisphosphate D-glyceraldehyde-3-phosphate-lyase, EC 4.1.2.13
   Sedoheptulose 1,7-bisphosphate ⇌ Dihydroxyacetone phosphate + D-Erythrose 4-phosphate  (cytosol)
   Genes: WP_045681330.1

2. Transaldolase, EC 2.2.1.2
   Glyceraldehyde 3-phosphate + Sedoheptulose 7-phosphate ⇌ D-Erythrose 4-phosphate + D-Fructose 6-phosphate  (cytosol)
   Genes: WP_045679808.1

3. Transketolase, EC 2.2.1.1
   D-Erythrose 4-phosphate + D-Xylulose 5-phosphate ⇌ D-Fructose 6-phosphate + Glyceraldehyde 3-phosphate  (cytosol)
   Genes: WP_045685204.1

4. Transketolase, EC 2.2.1.1
   Alpha-D-Ribose 5-phosphate + D-Xylulose 5-phosphate ⇌ Glyceraldehyde 3-phosphate + Sedoheptulose 7-phosphate  (cytosol)
   Genes: WP_045685204.1

5. Beta-D-Glucose-6-phosphate NADP+ 1-oxoreductase, EC 1.1.1.49
   NADP+ + Beta D glucose 6 phosphate → 6-phospho-D-glucono-1,5-lactone + H+ + NADPH  (cytosol)
   Genes: WP_045684520.1

6. Glucose 6-phosphate dehydrogenase, EC 1.1.1.49
   D-Glucose 6-phosphate + NADP+ ⇌ 6-phospho-D-glucono-1,5-lactone + H+ + NADPH  (cytosol)
   Genes: WP_045684520.1

7. 6-phosphogluconolactonase, EC 3.1.1.31
   6-phospho-D-glucono-1,5-lactone + H2O → 6-Phospho-D-gluconate + H+  (cytosol)
   Genes: WP_045679025.1

8. 6-phosphogluconate dehydratase, EC 4.2.1.12
   6-Phospho-D-gluconate → 2-Dehydro-3-deoxy-D-gluconate 6-phosphate + H2O  (cytosol)
   Genes: WP_045679026.1

9. 2-dehydro-3-deoxy-phosphogluconate aldolase, EC 4.1.2.55
   2-Dehydro-3-deoxy-D-gluconate 6-phosphate → Glyceraldehyde 3-phosphate + Pyruvate  (cytosol)
   Genes: WP_045679293.1

10. Phosphogluconate dehydrogenase, EC 1.1.1.44
   6-Phospho-D-gluconate + NADP+ → CO2 + NADPH + D-Ribulose 5-phosphate  (cytosol)
   Genes: WP_045681917.1

11. Ribulose 5-phosphate 3-epimerase, EC 5.1.3.1
   D-Ribulose 5-phosphate ⇌ D-Xylulose 5-phosphate  (cytosol)
   Genes: WP_045682206.1

12. Ribose-5-phosphate isomerase, EC 5.3.1.6
   Alpha-D-Ribose 5-phosphate ⇌ D-Ribulose 5-phosphate  (cytosol)
   Genes: WP_045683208.1

13. Sedoheptulose-bisphosphatase, EC 3.1.3.37
   H2O + Sedoheptulose 1,7-bisphosphate → Phosphate + Sedoheptulose 7-phosphate  (cytosol)

Genes: WP_045679293.1, WP_045679026.1, WP_045681330.1, WP_045684520.1, WP_045681917.1, WP_045679025.1, WP_045682206.1, WP_045683208.1, WP_045679808.1, WP_045685204.1

Subsystem: Pentose phosphate pathway